# RPL5
Organism: Homo sapiens
Evidence: text mining, prediction, high-throughput screens or automatic expansion of pathway diagrams; not curated as such by hand
Identifier: P46777
Protein name: Large ribosomal subunit protein uL18

Text-mined or predicted regulation:
1. Transcription factors without a cited paper, each regulates transcription of RPL5: BRF2 [ReMap, DoRothEA confidence D]; CEBPA [JASPAR, PAZAR, DoRothEA confidence C]; CTCF [ENCODE-proximal, JASPAR, PAZAR, DoRothEA confidence C]; ETS1, FOS, FOXA1, FOXP1, MITF, STAT1, ZNF263 [PAZAR, DoRothEA confidence D]; TAF1 [ENCODE-proximal]